Histidine metabolism in Leifsonia xyli SE134
Subsystem of EMBL GEMs Leifsonia xyli SE134, a genome-scale metabolic model of Leifsonia xyli SE134. It holds 13 reactions and 13 genes.
The model file names no subsystems; reactions are grouped by the subsystem or pathway that their identifiers have in BiGG, VMH, KEGG or MetaCyc, so a group may be only a fragment of its pathway.

1. Phosphoribosylpyrophosphate synthetase (PRPPS), EC 2.7.6.1
   ATP + Alpha-D-Ribose 5-phosphate <=> AMP + H+ + 5-Phospho-alpha-D-ribose 1-diphosphate  (cytosol)

2. ATP phosphoribosyltransferase (ATPPRT), EC 2.4.2.17
   ATP + 5-Phospho-alpha-D-ribose 1-diphosphate => Diphosphate + 1-(5-Phosphoribosyl)-ATP  (cytosol)
   Genes: WP_064109182.1

3. Phosphoribosyl-ATP pyrophosphatase (PRATPP), EC 3.6.1.31
   H2O + 1-(5-Phosphoribosyl)-ATP => H+ + Diphosphate + 1-(5-Phosphoribosyl)-AMP  (cytosol)
   Genes: WP_064109180.1 or WP_064109183.1

4. Phosphoribosyl-AMP cyclohydrolase (PRAMPC), EC 3.5.4.19
   H2O + 1-(5-Phosphoribosyl)-AMP => 1-(5-Phosphoribosyl)-5-[(5-phosphoribosylamino)methylideneamino]imidazole-4-carboxamide  (cytosol)
   Genes: WP_064109180.1

5. 1-(5-phosphoribosyl)-5-[(5-phosphoribosylamino)methylideneamino)imidazole-4-carboxamide isomerase (PRMICI), EC 5.3.1.16
   1-(5-Phosphoribosyl)-5-[(5-phosphoribosylamino)methylideneamino]imidazole-4-carboxamide <=> 5-[(5-phospho-1-deoxyribulos-1-ylamino)methylideneamino]-1-(5-phosphoribosyl)imidazole-4-carboxamide  (cytosol)
   Genes: WP_064109373.1

6. Imidazole-glycerol-3-phosphate synthase (IG3PS), EC 4.1.3.-
   L-Glutamine + 5-[(5-phospho-1-deoxyribulos-1-ylamino)methylideneamino]-1-(5-phosphoribosyl)imidazole-4-carboxamide => 5-Amino-1-(5-Phospho-D-ribosyl)imidazole-4-carboxamide + D-erythro-1-(Imidazol-4-yl)glycerol 3-phosphate + L-Glutamate + H+  (cytosol)
   Genes: WP_064109181.1

7. Imidazoleglycerol-phosphate dehydratase (IGPDH), EC 4.2.1.19
   D-erythro-1-(Imidazol-4-yl)glycerol 3-phosphate => H2O + 3-(Imidazol-4-yl)-2-oxopropyl phosphate  (cytosol)
   Genes: WP_064109375.1

8. Histidinol-phosphate transaminase (HSTPT), EC 2.6.1.9
   L-Glutamate + 3-(Imidazol-4-yl)-2-oxopropyl phosphate => 2-Oxoglutarate + L-Histidinol phosphate  (cytosol)
   Genes: WP_064109376.1 or WP_082888991.1

9. Histidinol-phosphatase (HISTP), EC 3.1.3.15
   H2O + L-Histidinol phosphate => L-Histidinol + Phosphate  (cytosol)

10. Histidinol dehydrogenase (HISTD), EC 1.1.1.23
   H2O + L-Histidinol + 2 NAD+ => 3 H+ + L-Histidine + 2 NADH  (cytosol)
   Genes: WP_064109303.1

11. Histidase r (HISDr), EC 4.3.1.3
   L-Histidine => Ammonium + Urocanate  (cytosol)
   Genes: WP_064110026.1

12. Urocanase (URCN), EC 4.2.1.49
   H2O + Urocanate => 4-Imidazolone-5-propanoate  (cytosol)
   Genes: WP_064110027.1

13. Imidazolonepropionase (IZPN), EC 3.5.2.7
   H2O + 4-Imidazolone-5-propanoate => H+ + N-Formimidoyl-L-glutamate  (cytosol)
   Genes: WP_064110028.1 or WP_082889055.1

Genes: WP_064109182.1, WP_064110026.1, WP_064109303.1, WP_064109376.1, WP_082888991.1, WP_064109181.1, WP_064109375.1, WP_064110028.1, WP_082889055.1, WP_064109180.1, WP_064109183.1, WP_064109373.1, WP_064110027.1